Pathway: One carbon pool by folate - Malania oleifera
KEGG pathway mof00670
Organism: Malania oleifera (Eukaryotes > Plants > Eudicots > Ximeniaceae)
Derived from the reference map by orthology, which does not show that the pathway is active here.
Class: Metabolism > Metabolism of cofactors and vitamins

[Betaine biosynthesis, choline => betaine (module M00555, complete in this genome)]
Step 1: Choline => Betaine aldehyde. Choline + Oxygen + 2 Reduced ferredoxin + 2 H+ <=> Betaine aldehyde + 2 H2O + 2 Oxidized ferredoxin (R07409, EC 1.14.15.7). Catalysed by choline monooxygenase: 131166257.
Step 2: Betaine aldehyde => Betaine. Betaine aldehyde + NAD+ + H2O <=> Betaine + NADH + 2 H+ (R02565, EC 1.2.1.8). Catalysed by betaine-aldehyde dehydrogenase: 131145605. Alternatively: Betaine aldehyde + NADP+ + H2O <=> Betaine + NADPH + 2 H+ (R02566, EC 1.2.1.8). Catalysed by betaine-aldehyde dehydrogenase: 131145605.

[Methionine degradation (module M00035, partly present)]
Step 1: L-Methionine => S-Adenosyl-L-methionine. Orthophosphate + Diphosphate + S-Adenosyl-L-methionine <=> ATP + L-Methionine + H2O (R00177, EC 2.5.1.6). Catalysed by S-adenosylmethionine synthetase: 131151677, 131154395, 131155558, 131168100.
Step 2: S-Adenosyl-L-methionine => S-Adenosyl-L-homocysteine. S-Adenosyl-L-methionine + DNA cytosine <=> S-Adenosyl-L-homocysteine + 5-Methylcytosine in DNA (R04858, EC 2.1.1.37). Catalysed by DNA (cytosine-5)-methyltransferase 1: 131160260, 131160386, 131167974; DNA (cytosine-5)-methyltransferase 3: 131154230.
Step 3: S-Adenosyl-L-homocysteine => L-Homocysteine. S-Adenosyl-L-homocysteine + H2O <=> Adenosine + L-Homocysteine (R00192, EC 3.13.2.1). Catalysed by adenosylhomocysteinase: 131150243.
Step 4: L-Serine + L-Homocysteine => L-Cystathionine. Reaction R01290. No gene is listed for this step.

[C1-unit interconversion, prokaryotes (module M00140, partly present)]
Step 1: Tetrahydrofolate <=> 5,10-Methylenetetrahydrofolate. 5,10-Methylenetetrahydrofolate + Glycine + H2O <=> Tetrahydrofolate + L-Serine (R00945, EC 2.1.2.1). Catalysed by glycine hydroxymethyltransferase: 131151895, 131154030, 131161634, 131164002, 131165584.
Step 2: 5,10-Methylenetetrahydrofolate <=> 5,10-Methenyltetrahydrofolate. Reaction R01220. No gene is listed for this step.
Step 3: 5,10-Methenyltetrahydrofolate <=> 10-Formyltetrahydrofolate. Reaction R01655. No gene is listed for this step.
Step 4: 10-Formyltetrahydrofolate <=> Tetrahydrofolate. Tetrahydrofolate + Formate + ATP <=> ADP + Orthophosphate + 10-Formyltetrahydrofolate (R00943, EC 6.3.4.3). Catalysed by formate--tetrahydrofolate ligase: 131149298.

[Further reactions]
Tetrahydrofolate <=> 5,10-Methylenetetrahydrofolate. [Protein]-S8-aminomethyldihydrolipoyllysine + Tetrahydrofolate <=> Dihydrolipoylprotein + 5,10-Methylenetetrahydrofolate + Ammonia (R04125, EC 2.1.2.10). Catalysed by glycine cleavage system T protein (aminomethyltransferase): 131152883.
5,10-Methylenetetrahydrofolate <=> Dihydrofolate. dUMP + 5,10-Methylenetetrahydrofolate <=> Dihydrofolate + dTMP (R02101, EC 2.1.1.45). Catalysed by dihydrofolate reductase / thymidylate synthase: 131156495.
Dihydrofolate <=> Tetrahydrofolate. Tetrahydrofolate + NAD+ <=> Dihydrofolate + NADH + H+ (R00936, EC 1.5.1.3). Catalysed by dihydrofolate reductase / thymidylate synthase: 131156495.
Dihydrofolate <=> Tetrahydrofolate. Tetrahydrofolate + NADP+ <=> Dihydrofolate + NADPH + H+ (R00939, EC 1.5.1.3). Catalysed by dihydrofolate reductase / thymidylate synthase: 131156495.
5,10-Methylenetetrahydrofolate => 5-Methyltetrahydrofolate. 5-Methyltetrahydrofolate + NAD+ <=> 5,10-Methylenetetrahydrofolate + NADH + H+ (R07168, EC 1.5.1.54). Catalysed by methylenetetrahydrofolate reductase (NADH): 131156521.
5,10-Methenyltetrahydrofolate => Folinic acid. Folinic acid <=> 5,10-Methenyltetrahydrofolate + H2O (R02300, EC 2.1.2.10). Catalysed by glycine cleavage system T protein (aminomethyltransferase): 131152883.
Folinic acid => 5,10-Methenyltetrahydrofolate. ATP + Folinic acid + H+ <=> ADP + Orthophosphate + 5,10-Methenyltetrahydrofolate (R02301, EC 6.3.3.2). Catalysed by 5-formyltetrahydrofolate cyclo-ligase: 131146303.
5,10-Methenyltetrahydrofolate => Tetrahydrofolate. 5'-Phosphoribosylglycinamide + 5,10-Methenyltetrahydrofolate + H2O <=> 5'-Phosphoribosyl-N-formylglycinamide + Tetrahydrofolate (R04326, EC 2.1.2.2). Catalysed by phosphoribosylglycinamide formyltransferase: 131146934.
10-Formyltetrahydrofolate => Tetrahydrofolate. 10-Formyltetrahydrofolate + H2O <=> Formate + Tetrahydrofolate (R00944, EC 3.5.1.10). Catalysed by formyltetrahydrofolate deformylase: 131163335.
10-Formyltetrahydrofolate <=> Tetrahydrofolate. 10-Formyltetrahydrofolate + 5'-Phosphoribosylglycinamide <=> Tetrahydrofolate + 5'-Phosphoribosyl-N-formylglycinamide (R04325, EC 2.1.2.2). Catalysed by phosphoribosylglycinamide formyltransferase: 131146934.
10-Formyltetrahydrofolate <=> Tetrahydrofolate. 10-Formyltetrahydrofolate + 1-(5'-Phosphoribosyl)-5-amino-4-imidazolecarboxamide <=> Tetrahydrofolate + 1-(5'-Phosphoribosyl)-5-formamido-4-imidazolecarboxamide (R04560, EC 2.1.2.3). Catalysed by phosphoribosylaminoimidazolecarboxamide formyltransferase / IMP cyclohydrolase: 131159793.
L-Homocysteine => L-Methionine. S-Methyl-L-methionine + L-Homocysteine <=> 2 L-Methionine (R11063, EC 2.1.1.10). Catalysed by homocysteine S-methyltransferase: 131152437, 131154581, 131155198.
Folate => Tetrahydrofolate. Tetrahydrofolate + 2 NAD+ <=> Folate + 2 NADH + 2 H+ (R00937, EC 1.5.1.3). Catalysed by dihydrofolate reductase / thymidylate synthase: 131156495.
Folate => Tetrahydrofolate. Tetrahydrofolate + 2 NADP+ <=> Folate + 2 NADPH + 2 H+ (R00940, EC 1.5.1.3). Catalysed by dihydrofolate reductase / thymidylate synthase: 131156495.
Folate <=> Dihydrofolate. Dihydrofolate + NAD+ <=> Folate + NADH + H+ (R02235, EC 1.5.1.3). Catalysed by dihydrofolate reductase / thymidylate synthase: 131156495.
Folate <=> Dihydrofolate. Dihydrofolate + NADP+ <=> Folate + NADPH + H+ (R02236, EC 1.5.1.3). Catalysed by dihydrofolate reductase / thymidylate synthase: 131156495.

[Other genes on the map]
131150182: glycine dehydrogenase (decarboxylating), mitochondrial isoform X1 [K00281; EC 1.4.4.2]
131158254: glycine dehydrogenase (decarboxylating), mitochondrial-like [K00281; EC 1.4.4.2]
131151366: dihydrolipoyl dehydrogenase 2, chloroplastic-like isoform X1 [K00382; EC 1.8.1.4]
131151702: dihydrolipoyl dehydrogenase 1, mitochondrial [K00382; EC 1.8.1.4]
131160613: glycine cleavage system H protein 2, mitochondrial [K02437]
131163903: glycine cleavage system H protein 3, mitochondrial isoform X1 [K02437]

[Modules complete in this genome]
Tetrahydrofolate biosynthesis, GTP => THF (M00126)
Betaine biosynthesis, choline => betaine (M00555)
Glycine cleavage system (M00621)
